Alanine, aspartate and glutamate metabolism in unclassified Clostridiales 5 (metagenomic species pangenome msp_0356)
Subsystem of Gut microbiome atlas model msp_0356, a genome-scale metabolic model of unclassified Clostridiales 5 (metagenomic species pangenome msp_0356). It holds 16 reactions.
The model file names no subsystems; reactions are grouped by the subsystem or pathway that their identifiers have in BiGG, VMH, KEGG or MetaCyc, so a group may be only a fragment of its pathway.

reaction | equation | compartment | EC | gene rule | PMID
2-Oxoglutaramate amidohydrolase | H2O + 2-Oxoglutaramate => NH3 + 2-Oxoglutarate | cytosol | 3.5.1.3 | - | -
L-Glutamate:NADP+ oxidoreductase (transaminating) | NADPH + 2-Oxoglutarate + L-Glutamine + H+ => NADP + 2 L-Glutamate | cytosol | 1.4.1.13 | - | -
L-Glutamate:ammonia ligase (ADP-forming) | ATP + NH3 + L-Glutamate => ADP + Phosphate + L-Glutamine + H+ | cytosol | 6.3.1.2 | - | -
L-Glutamine amidohydrolase | H2O + L-Glutamine => NH3 + L-Glutamate | cytosol | 3.5.1.2, 3.5.1.38, 6.3.5.5 | - | -
L-Alanine:2-oxoglutarate aminotransferase | 2-Oxoglutarate + L-Alanine <=> Pyruvate + L-Glutamate | cytosol | 2.6.1.2 | - | -
L-Glutamate 1-carboxy-lyase | L-Glutamate + H+ => CO2 + GABA | cytosol | 4.1.1.15, 4.1.1.19 | - | -
4-Aminobutanoate:2-oxoglutarate aminotransferase | 2-Oxoglutarate + GABA <=> L-Glutamate + 4-Oxobutanoate | cytosol | 2.6.1.19 | - | -
L-Aspartate:2-oxoglutarate aminotransferase | 2-Oxoglutarate + L-Aspartate <=> L-Glutamate + Oxaloacetate | cytosol | 2.6.1.1 | - | -
L-aspartate:L-glutamine amido-ligase (AMP-forming) | H2O + ATP + L-Aspartate + L-Glutamine => PPi + AMP + L-Glutamate + L-Asparagine | cytosol | 6.3.5.4 | - | -
L-Asparagine amidohydrolase | H2O + L-Asparagine => NH3 + L-Aspartate | cytosol | 3.5.1.1, 3.5.1.38 | - | -
L-Aspartate:ammonia ligase (AMP-forming) | ATP + NH3 + L-Aspartate => PPi + AMP + L-Asparagine | cytosol | 6.3.1.1 | - | -
L-Aspartate racemase | L-Aspartate <=> D-Aspartate | cytosol | 5.1.1.13 | - | -
L-Glutamine:D-fructose-6-phosphate aminotransferase (hexose | L-Glutamine + D-fructose-6-phosphate => L-Glutamate + D-Glucosamine phosphate | cytosol | 2.6.1.16 | - | -
L-Glutamate:NADP+ oxidoreductase (deaminating) | NADPH + NH3 + 2-Oxoglutarate + H+ => H2O + NADP + L-Glutamate | cytosol | 1.4.1.3, 1.4.1.4 | - | -
2-Oxosuccinamate amidohydrolase | H2O + 2-Oxosuccinamate => NH3 + Oxaloacetate | cytosol | 3.5.1.3 | - | -
N-(L-Argininosuccinate) arginie-lyase | L-Argininosuccinate => L-Arginine + Fumarate | cytosol | 4.3.2.1 | - | -